Maturity onset diabetes of the young - Ailuropoda melanoleuca (giant panda)
KEGG pathway aml04950
Organism: Ailuropoda melanoleuca (giant panda) (Eukaryotes > Animals > Mammals > Carnivora)
Derived from the reference map by orthology, which does not show that the pathway is active here.
Class: Human Diseases > Endocrine and metabolic disease

## Interactions and regulation (reference wiring, genes placed by orthology)
  Key: -> activation, -| inhibition, => induced expression, =| repressed expression, --- binding, -+- dissociation, ..> indirect effect, -/- lost interaction, ... state change.
  HHEX ..> PDX1
  PDX1 => NR5A2
  MNX1 ..> PDX1
  ONECUT1 => PDX1
  ONECUT1 => HNF1B; NEUROG3
  NEUROG3 => NKX2-2; PAX6; PAX4; NEUROD1
  NKX2-2 ..> NKX6-1
  HES1 -| NEUROG3
  FOXA2 => PDX1
  PDX1 => NKX6-1; HNF4A
  HNF4A => PKLR; SLC2A2
  MAFA => PDX1; INS
  PAX6 => PDX1; IAPP; GCK; INS
  HNF1A => HNF4A; HNF4G; FOXA3
  NKX2-2 => INS; GCK; IAPP
  NEUROD1 => INS; GCK; IAPP

## Genes
  INS (100483432): insulin-like [K04526]
  HES1 (100481439): transcription factor HES-1-like [K06054]
  HNF4A (100464819): hepatocyte nuclear factor 4-alpha isoform X5 [K07292]
  SLC2A2 (100475889): solute carrier family 2 (facilitated glucose transporter), member 2 [K07593]
  PDX1 (100483215): pancreas/duodenum homeobox protein 1-like [K07594]
  MAFA (105235374): transcription factor MafA [K07595]
  HHEX (100463548): hematopoietically-expressed homeobox protein HHEX [K08024]
  MNX1 (100475661): motor neuron and pancreas homeobox protein 1 [K08025]
  ONECUT1 (100468514): hepatocyte nuclear factor 6 [K08026]
  NR5A2 (100469561): nuclear receptor subfamily 5 group A member 2 isoform X1 [K08027]
  NEUROG3 (100475198): neurogenin-3 [K08028]
  NKX2-2 (100469182): homeobox protein Nkx-2.2 [K08029]
  NKX6-1 (100484069): homeobox protein Nkx-6.1 [K08030]
  PAX6 (100476632): paired box protein Pax-6 isoform X1 [K08031]
  PAX4 (100480470): LOW QUALITY PROTEIN: paired box protein Pax-4 [K08032]
  NEUROD1 (100464424): neurogenic differentiation factor 1 [K08033]
  HNF1B (100472379): hepatocyte nuclear factor 1-beta isoform X2 [K08034]
  FOXA2 (100483366): hepatocyte nuclear factor 3-beta isoform X1 [K08035]
  HNF1A (100482037): hepatocyte nuclear factor 1-alpha isoform X2 [K08036]
  HNF4G (100481542): hepatocyte nuclear factor 4-gamma [K08037]
  FOXA3 (100474081): hepatocyte nuclear factor 3-gamma [K08038]
  IAPP (100481279): islet amyloid polypeptide [K08039]
  BHLHA15 (105241262): LOW QUALITY PROTEIN: class A basic helix-loop-helix protein 15 [K08040]
  PKLR (100474752): pyruvate kinase isozymes R/L-like [K12406; EC 2.7.1.40]
  GCK (100475738): glucokinase (hexokinase 4) [K12407; EC 2.7.1.2]
  RFX6 (100476328): DNA-binding protein RFX6 [K19521]
